# DNA replication - Candidatus Brevifilum fermentans
KEGG pathway abat03030
Organism: Candidatus Brevifilum fermentans (Prokaryotes > Bacteria > Chloroflexota > Brevifilum)
Projected from a reference pathway through KEGG orthologs, so not all of it need apply to this organism.
Class: Genetic Information Processing > Replication and repair

A complex network of interacting proteins and enzymes is required for DNA replication. Generally, DNA replication follows a multistep enzymatic pathway. At the DNA replication fork, a DNA helicase (DnaB or MCM complex) precedes the DNA synthetic machinery and unwinds the duplex parental DNA in cooperation with the SSB or RPA. On the leading strand, replication occurs continuously in a 5 to 3 direction, whereas on the lagging strand, DNA replication occurs discontinuously by synthesis and joining of short Okazaki fragments. In prokaryotes, the leading strand replication apparatus consists of a DNA polymerase (pol III core), a sliding clamp (beta), and a clamp loader (gamma delta complex). The DNA primase (DnaG) is needed to form RNA primers. Normally, during replication of the lagging-strand DNA template, an RNA primer is removed either by an RNase H or by the 5 to 3 exonuclease activity of DNA pol I, and the DNA ligase joins the Okazaki fragments. In eukaryotes, three DNA polymerases (alpha, delta, and epsilon) have been identified. DNA primase forms a permanent complex with DNA polymerase alpha. PCNA and RFC function as a clamp and a clamp loader. FEN 1 and RNase H1 remove the RNA from the Okazaki fragments and DNA ligase I joins the DNA.

## Genes
CFX1CAM_0263: conserved protein of unknown function [K02342; EC 2.7.7.7]
dnaE (CFX1CAM_0009): DNA polymerase III subunit alpha [K02337; EC 2.7.7.7]
CFX1CAM_1190: putative DNA polymerase III subunit alpha [K02337; EC 2.7.7.7]
dnaX (CFX1CAM_1543): DNA polymerase III gamma and tau subunits [K02343; EC 2.7.7.7]
holB (CFX1CAM_0168): putative DNA polymerase III delta' subunit [K02341; EC 2.7.7.7]
holA (CFX1CAM_0183): DNA polymerase III delta subunit [K02340; EC 2.7.7.7]
dnaN (CFX1CAM_0153): DNA polymerase III subunit beta [K02338; EC 2.7.7.7]
dnaC (CFX1CAM_1890): Replicative DNA helicase [K02314; EC 5.6.2.3]
dnaG (CFX1CAM_2246): DNA primase [K02316; EC 2.7.7.101]
CFX1CAM_2207: Single-stranded DNA-binding protein [K03111]
rnhA (CFX1CAM_1900): ribonuclease HI, degrades RNA of DNA-RNA hybrids [K03469; EC 3.1.26.4]
rnhB (CFX1CAM_2210): Ribonuclease HII [K03470; EC 3.1.26.4]
polA (CFX1CAM_2271): DNA polymerase I [K02335; EC 2.7.7.7]
ligA (CFX1CAM_0839): DNA ligase [K01972; EC 6.5.1.2]
